Organism: Punctularia strigosozonata HHB-11173 SS5. Proteins placed by automatic annotation (unreviewed entries).

Sub-pathway: glutathione from L-cysteine and L-glutamate
Step 1 of 2: glutamate--cysteine ligase (EC 6.3.2.2). Genes: PUNSTDRAFT_123268 (R7S116)
  L-cysteine + L-glutamate + ATP = gamma-L-glutamyl-L-cysteine + ADP + phosphate + H(+) [RHEA:13285]

Pathway: glutathione biosynthesis (sulfur metabolism) in Punctularia strigosozonata HHB-11173 SS5.
